L-tryptophan biosynthesis in Bordetella genomosp. 7

Class: Amino-acid biosynthesis. Proteins placed by automatic annotation (unreviewed entries).

Sub-pathway: L-tryptophan from chorismate
Step 1 of 5: anthranilate synthase (EC 4.1.3.27). Genes: trpE (CAL19_00340, A0A261RQH9)
  chorismate + L-glutamine = anthranilate + pyruvate + L-glutamate + H(+) [RHEA:21732]
Step 2 of 5: anthranilate phosphoribosyltransferase (EC 2.4.2.18). Genes: trpD (CAL19_00320, A0A261RQP4)
  N-(5-phospho-beta-D-ribosyl)anthranilate + diphosphate = 5-phospho-alpha-D-ribose 1-diphosphate + anthranilate [RHEA:11768]
Step 3 of 5: phosphoribosylanthranilate isomerase (EC 5.3.1.24). Genes: trpF (CAL19_10405, A0A261RD11)
  N-(5-phospho-beta-D-ribosyl)anthranilate = 1-(2-carboxyphenylamino)-1-deoxy-D-ribulose 5-phosphate [RHEA:21540]
Step 4 of 5: indole-3-glycerol-phosphate synthase (EC 4.1.1.48). Genes: trpC (CAL19_00315, A0A261RRH9)
  1-(2-carboxyphenylamino)-1-deoxy-D-ribulose 5-phosphate + H(+) = (1S,2R)-1-C-(indol-3-yl)glycerol 3-phosphate + CO2 + H2O [RHEA:23476]
Step 5 of 5: tryptophan synthase (EC 4.2.1.20). Genes: trpA (CAL19_04690, A0A261RJK5), trpB (CAL19_04685, A0A261RK58)
  (1S,2R)-1-C-(indol-3-yl)glycerol 3-phosphate + L-serine = D-glyceraldehyde 3-phosphate + L-tryptophan + H2O [RHEA:10532]
